Citric Acid Cycle in Nocardiopsis ganjiahuensis DSM 45031
Subsystem of EMBL GEMs Nocardiopsis ganjiahuensis DSM 45031, a genome-scale metabolic model of Nocardiopsis ganjiahuensis DSM 45031. It holds 8 reactions and 11 genes.
The model file names no subsystems; reactions are grouped by the subsystem or pathway that their identifiers have in BiGG, VMH, KEGG or MetaCyc, so a group may be only a fragment of its pathway.

reaction | equation | compartment | EC | gene rule | PMID
AKGDb: Oxoglutarate dehydrogenase (dihydrolipoamide S-succinyltransferase) | CoA + S Succinyldihydrolipoamide -> Succinyl-CoA + Dihydrolipoamide | cytosol | 2.3.1.61 | WP_083936498.1 | -
SUCOAS: Succinyl-CoA synthetase (ADP-forming) | ATP + CoA + Succinate <-> ADP + Phosphate + Succinyl-CoA | cytosol | 6.2.1.5 | WP_017590676.1 and WP_017590677.1 | -
FUM: Fumarase | Fumarate + H2O <-> L-Malate | cytosol | 4.2.1.2 | WP_017589405.1 | -
MDH: Malate dehydrogenase | L-Malate + NAD+ <-> H+ + NADH + Oxaloacetate | cytosol | 1.1.1.37 | WP_017587082.1 or WP_017587433.1 | -
CS: Citrate synthase | Acetyl-CoA + H2O + Oxaloacetate -> Citrate + CoA + H+ | cytosol | 2.3.3.3 | WP_017588127.1 | -
ACONT: Aconitase | Citrate <-> Isocitrate | cytosol | 4.2.1.3 | WP_017588579.1 | -
ICDHyr: Isocitrate dehydrogenase (NADP) | Isocitrate + NADP+ <-> 2-Oxoglutarate + CO2 + NADPH | cytosol | 1.1.1.42 | WP_017585338.1 | -
OXGDC: 2 oxoglutarate decarboxylase | 2-Oxoglutarate + H+ -> CO2 + Succinic semialdehyde | cytosol | 4.1.1.71 | WP_017585053.1 or WP_017590078.1 | -